L-tryptophan degradation via kynurenine pathway in Microbacterium ginsengiterrae

Class: Amino-acid degradation. Proteins placed by automatic annotation (unreviewed entries).

Sub-pathway: L-kynurenine from L-tryptophan
Step 1 of 2: tryptophan 2,3-dioxygenase (EC 1.13.11.11). Genes: kynA (HD600_000730, A0A7W9CB24)
  L-tryptophan + O2 = N-formyl-L-kynurenine [RHEA:24536]
